Organism: Oceanicella actignis. Proteins placed by automatic annotation (unreviewed entries).

Other members. Genes: lspA (SAMN05216200_10730, A0A1M7TJD2)

Pathway: lipoprotein biosynthesis (signal peptide cleavage) (protein modification) in Oceanicella actignis.
